Pathway: Glycolysis / Gluconeogenesis - Paenibacillus riograndensis
KEGG pathway pri00010
Organism: Paenibacillus riograndensis (Prokaryotes > Bacteria > Bacilli > Paenibacillus)
The steps and any description are KEGG's general ones. This genome's genes are matched to them by orthology.
Class: Metabolism > Carbohydrate metabolism

Glycolysis is the process of converting glucose into pyruvate and generating small amounts of ATP (energy) and NADH (reducing power). It is a central pathway that produces important precursor metabolites: six-carbon compounds of glucose-6P and fructose-6P and three-carbon compounds of glycerone-P, glyceraldehyde-3P, glycerate-3P, phosphoenolpyruvate, and pyruvate. Acetyl-CoA, another important precursor metabolite, is produced by oxidative decarboxylation of pyruvate. When the enzyme genes of this pathway are examined in completely sequenced genomes, the reaction steps of three-carbon compounds from glycerone-P to pyruvate form a conserved core module, which is found in almost all organisms and which sometimes contains operon structures in bacterial genomes. Gluconeogenesis is a synthesis pathway of glucose from noncarbohydrate precursors. It is essentially a reversal of glycolysis with minor variations of alternative paths.

Glycolysis (Embden-Meyerhof pathway), glucose => pyruvate (module M00001, complete in this genome)
(1) alpha-D-Glucose => alpha-D-Glucose 6-phosphate. ATP + alpha-D-Glucose <=> ADP + alpha-D-Glucose 6-phosphate (R01786, EC 2.7.1.2). Catalysed by glucokinase: glcK (PRIO_0173), PRIO_1345, PRIO_1761, PRIO_3197, PRIO_5511.
(2) alpha-D-Glucose 6-phosphate <=> D-Fructose 6-phosphate (R13199, EC 5.3.1.9). Catalysed by glucose-6-phosphate isomerase: pgi (PRIO_1492).
(3) D-Fructose 6-phosphate => D-Fructose 1,6-bisphosphate. ATP + D-Fructose 6-phosphate <=> ADP + D-Fructose 1,6-bisphosphate (R00756, EC 2.7.1.11). Catalysed by 6-phosphofructokinase 1: pfkA (PRIO_2548); 6-phosphofructokinase 2: pfkB (PRIO_2107).
(4) D-Fructose 1,6-bisphosphate <=> Glycerone phosphate + D-Glyceraldehyde 3-phosphate (R01068, EC 4.1.2.13). Catalysed by fructose-bisphosphate aldolase, class I: fda (PRIO_2384); fructose-bisphosphate aldolase, class II: fba (PRIO_0120).
(5) Glycerone phosphate <=> D-Glyceraldehyde 3-phosphate. D-Glyceraldehyde 3-phosphate <=> Glycerone phosphate (R01015, EC 5.3.1.1). Catalysed by triosephosphate isomerase (TIM): tpiA (PRIO_0186).
(6) D-Glyceraldehyde 3-phosphate <=> 3-Phospho-D-glyceroyl phosphate. D-Glyceraldehyde 3-phosphate + Orthophosphate + NAD+ <=> 3-Phospho-D-glyceroyl phosphate + NADH + H+ (R01061, EC 1.2.1.12). Catalysed by glyceraldehyde 3-phosphate dehydrogenase (phosphorylating): gap1 (PRIO_0184), gap3 (PRIO_3484), gap5 (PRIO_5246).
(7) 3-Phospho-D-glyceroyl phosphate <=> 3-Phospho-D-glycerate. ATP + 3-Phospho-D-glycerate <=> ADP + 3-Phospho-D-glyceroyl phosphate (R01512, EC 2.7.2.3). Catalysed by phosphoglycerate kinase: pgk (PRIO_0185).
(8) 3-Phospho-D-glycerate <=> 2-Phospho-D-glycerate. 2-Phospho-D-glycerate <=> 3-Phospho-D-glycerate (R01518, EC 5.4.2.11, 5.4.2.12). Catalysed by 2,3-bisphosphoglycerate-dependent phosphoglycerate mutase: PRIO_1364, gpmA (PRIO_5604); 2,3-bisphosphoglycerate-independent phosphoglycerate mutase: gpmI (PRIO_0187); 2,3-bisphosphoglycerate-dependent phosphoglycerate mutase: PRIO_1317.
(9) 2-Phospho-D-glycerate <=> Phosphoenolpyruvate. 2-Phospho-D-glycerate <=> Phosphoenolpyruvate + H2O (R00658, EC 4.2.1.11). Catalysed by enolase 1/2/3: eno (PRIO_0188).
(10) Phosphoenolpyruvate => Pyruvate. ATP + Pyruvate <=> ADP + Phosphoenolpyruvate (R00200, EC 2.7.1.40). Catalysed by pyruvate kinase: pyk (PRIO_2339), PRIO_2385.

Pyruvate oxidation, pyruvate => acetyl-CoA (module M00307, complete in this genome)
(1) Pyruvate + Thiamin diphosphate => 2-(alpha-Hydroxyethyl)thiamine diphosphate. Pyruvate + Thiamin diphosphate <=> 2-(alpha-Hydroxyethyl)thiamine diphosphate + CO2 (R00014, EC 1.2.4.1). Catalysed by pyruvate dehydrogenase E1 component subunit alpha: pdhA (PRIO_3819); pyruvate dehydrogenase E1 component subunit beta: pdhB (PRIO_3818).
(2) 2-(alpha-Hydroxyethyl)thiamine diphosphate + Enzyme N6-(lipoyl)lysine <=> [Dihydrolipoyllysine-residue acetyltransferase] S-acetyldihydrolipoyllysine + Thiamin diphosphate (R03270, EC 1.2.4.1). Catalysed by pyruvate dehydrogenase E1 component subunit alpha: pdhA; pyruvate dehydrogenase E1 component subunit beta: pdhB.
(3) [Dihydrolipoyllysine-residue acetyltransferase] S-acetyldihydrolipoyllysine <=> Acetyl-CoA + Enzyme N6-(dihydrolipoyl)lysine. Acetyl-CoA + Enzyme N6-(dihydrolipoyl)lysine <=> CoA + [Dihydrolipoyllysine-residue acetyltransferase] S-acetyldihydrolipoyllysine (R02569, EC 2.3.1.12). Catalysed by pyruvate dehydrogenase E2 component (dihydrolipoyllysine-residue acetyltransferase): PRIO_3817, acoC (PRIO_4957).
- Alternative to steps 1-3: Pyruvate => Acetyl-CoA. Pyruvate + CoA + NAD+ <=> Acetyl-CoA + CO2 + NADH + H+ (R00209, EC 1.2.1.104). Catalysed by pyruvate dehydrogenase E1 component subunit alpha: pdhA; pyruvate dehydrogenase E1 component subunit beta: pdhB; dihydrolipoyl dehydrogenase: pdhD1 (PRIO_3469), pdhD3 (PRIO_3816), bfmBC (PRIO_4648), LPD1 (PRIO_4956); pyruvate dehydrogenase E2 component (dihydrolipoyllysine-residue acetyltransferase): PRIO_3817, acoC. Alternatively: 2 Reduced ferredoxin + Acetyl-CoA + CO2 + 2 H+ <=> 2 Oxidized ferredoxin + Pyruvate + CoA (R01196, EC 1.2.7.1). Catalysed by pyruvate ferredoxin oxidoreductase alpha subunit: PRIO_3913; pyruvate ferredoxin oxidoreductase gamma subunit: PRIO_3914.
(4) Enzyme N6-(dihydrolipoyl)lysine <=> Enzyme N6-(lipoyl)lysine. Enzyme N6-(dihydrolipoyl)lysine + NAD+ <=> Enzyme N6-(lipoyl)lysine + NADH + H+ (R07618, EC 1.8.1.4). Catalysed by dihydrolipoyl dehydrogenase: pdhD1, pdhD3, bfmBC, LPD1.

Further reactions
- D-Fructose 1,6-bisphosphate => D-Fructose 6-phosphate. D-Fructose 1,6-bisphosphate + H2O <=> D-Fructose 6-phosphate + Orthophosphate (R00762, EC 3.1.3.11). Catalysed by fructose-1,6-bisphosphatase II: glpX (PRIO_1292).
- beta-D-Glucose => beta-D-Glucose 6-phosphate. ATP + beta-D-Glucose <=> ADP + beta-D-Glucose 6-phosphate (R01600, EC 2.7.1.2). Catalysed by glucokinase: glcK, PRIO_1345, PRIO_1761, PRIO_3197, PRIO_5511.
- alpha-D-Glucose 6-phosphate <=> beta-D-Glucose 6-phosphate (R02739, EC 5.3.1.9). Catalysed by glucose-6-phosphate isomerase: pgi.
- alpha-D-Glucose 6-phosphate <=> beta-D-Fructose 6-phosphate (R02740, EC 5.3.1.9). Catalysed by glucose-6-phosphate isomerase: pgi.
- Acetate => Acetyl-CoA. ATP + Acetate + CoA <=> AMP + Diphosphate + Acetyl-CoA (R00235, EC 6.2.1.1). Catalysed by acetyl-CoA synthetase: ytcI (PRIO_0994), acsA (PRIO_2892).
- Acetaldehyde <=> Acetate. Acetaldehyde + NAD+ + H2O <=> Acetate + NADH + H+ (R00710, EC 1.2.1.3). Catalysed by aldehyde dehydrogenase (NAD+): ywdH (PRIO_6478).
- (S)-Lactate <=> Pyruvate. (S)-Lactate + NAD+ <=> Pyruvate + NADH + H+ (R00703, EC 1.1.1.27). Catalysed by L-lactate dehydrogenase: ldh3 (PRIO_0541), ldh7 (PRIO_3745).
- Ethanol <=> Acetaldehyde. Ethanol + NADP+ <=> Acetaldehyde + NADPH + H+ (R00746, EC 1.1.1.2). Catalysed by alcohol dehydrogenase (NADP+): adhA (PRIO_3506).
- Ethanol <=> Acetaldehyde. Ethanol + NAD+ <=> Acetaldehyde + NADH + H+ (R00754, EC 1.1.1.1). Catalysed by S-(hydroxymethyl)glutathione dehydrogenase / alcohol dehydrogenase: adhB (PRIO_4985); acetaldehyde dehydrogenase / alcohol dehydrogenase: ADH2 (PRIO_4720).
- D-Glucose 1-phosphate <=> alpha-D-Glucose 6-phosphate (R00959, EC 5.4.2.2). Catalysed by phosphoglucomutase: pgcA (PRIO_6302).
- D-Glucose => alpha-D-Glucose 6-phosphate. Protein N(pi)-phospho-L-histidine + D-Glucose <=> Protein histidine + alpha-D-Glucose 6-phosphate (R02738, EC 2.7.1.199). Catalysed by sugar PTS system EIIA component: PRIO_3184, PRIO_4960; glucose PTS system EIICBA or EIICB component: ptsG1 (PRIO_2049), PRIO_2883.
- Salicin => Salicin 6-phosphate. Protein N(pi)-phospho-L-histidine + Salicin <=> Protein histidine + Salicin 6-phosphate (R04394, EC 2.7.1.-). Catalysed by sugar PTS system EIIA component: PRIO_3184, PRIO_4960.
- Salicin 6-phosphate => beta-D-Glucose 6-phosphate. Salicin 6-phosphate + H2O <=> Salicyl alcohol + beta-D-Glucose 6-phosphate (R05134, EC 3.2.1.86). Catalysed by 6-phospho-beta-glucosidase: licH (PRIO_0328); 6-phospho-beta-glucosidase: bglH1 (PRIO_1985), bglH3 (PRIO_2205), bglH5 (PRIO_2466), bglH7 (PRIO_5413), bglH9 (PRIO_6622).
- Arbutin => Arbutin 6-phosphate. Protein N(pi)-phospho-L-histidine + Arbutin <=> Protein histidine + Arbutin 6-phosphate (R05132, EC 2.7.1.-). Catalysed by sugar PTS system EIIA component: PRIO_3184, PRIO_4960.
- Arbutin 6-phosphate => beta-D-Glucose 6-phosphate. Arbutin 6-phosphate + H2O <=> Hydroquinone + beta-D-Glucose 6-phosphate (R05133, EC 3.2.1.86). Catalysed by 6-phospho-beta-glucosidase: licH; 6-phospho-beta-glucosidase: bglH1, bglH3, bglH5, bglH7, bglH9.
- Ethanol <=> Acetaldehyde. Ethanol + 2 Ferricytochrome c <=> 2 Ferrocytochrome c + Acetaldehyde + 2 H+ (R05198, EC 1.1.2.8). Catalysed by alcohol dehydrogenase (cytochrome c): PRIO_3756.

Modules complete in this genome
- Glycolysis, core module involving three-carbon compounds (M00002)
- Glycolysis (Embden-Meyerhof pathway), glucose => pyruvate (M00001)
- Pyruvate oxidation, pyruvate => acetyl-CoA (M00307)
